# Taurine and hypotaurine metabolism - Neisseria musculi
KEGG pathway nmus00430
Organism: Neisseria musculi (Prokaryotes > Bacteria > Betaproteobacteria > Neisseria)
Derived from the reference map by orthology, which does not show that the pathway is active here.
Class: Metabolism > Metabolism of other amino acids

Phosphate acetyltransferase-acetate kinase pathway, acetyl-CoA => acetate (module M00579, complete in this genome):
(1) Acetyl-CoA <=> Acetyl phosphate. Acetyl-CoA + Orthophosphate <=> CoA + Acetyl phosphate (R00230, EC 2.3.1.8). Catalysed by phosphate acetyltransferase: pta (H7A79_1704).
(2) Acetyl phosphate <=> Acetate. ATP + Acetate <=> ADP + Acetyl phosphate (R00315, EC 2.7.2.1). Catalysed by acetate kinase: ackA (H7A79_1054).

Further reactions:
  Taurine => 5-L-Glutamyl-taurine. (5-L-Glutamyl)-peptide + Taurine <=> Peptide + 5-L-Glutamyl-taurine (R01687, EC 2.3.2.2). Catalysed by gamma-glutamyltranspeptidase / glutathione hydrolase: ggt (H7A79_2155).

Compounds on the reference map, across all species:
Pyruvate; Acetyl-CoA; L-Glutamate; 2-Oxoglutarate; Acetate; L-Alanine; Acetaldehyde; Sulfite; L-Cysteine; Acetyl phosphate; Taurine; L-Cysteate; Hypotaurine; Sulfoacetaldehyde; 3-Sulfino-L-alanine; Cysteamine; Taurocyamine; N-Phosphotaurocyamine; Taurocholate; 2-Hydroxyethanesulfonate; 5-L-Glutamyl-taurine; Aminoacetaldehyde; Sulfoacetate; Sulfoacetyl-CoA

Modules complete in this genome:
  Phosphate acetyltransferase-acetate kinase pathway, acetyl-CoA => acetate (M00579)

Related pathways:
  Cysteine and methionine metabolism; Cyanoamino acid metabolism; Glutathione metabolism; Pyruvate metabolism; Sulfur metabolism
